L-serine biosynthesis in Ophiocordyceps sinensis

Class: Amino-acid biosynthesis. Proteins placed by automatic annotation (unreviewed entries).

Sub-pathway: L-serine from 3-phospho-D-glycerate
Step 1 of 3: phosphoglycerate dehydrogenase (EC 1.1.1.95). Genes: G6O67_008224 (A0A8H4PH63)
  (2R)-3-phosphoglycerate + NAD(+) = 3-phosphooxypyruvate + NADH + H(+) [RHEA:12641]
Step 2 of 3: phosphoserine transaminase (EC 2.6.1.52). Genes: G6O67_003034 (A0A8H4PVN7)
  O-phospho-L-serine + 2-oxoglutarate = 3-phosphooxypyruvate + L-glutamate [RHEA:14329]
  4-(phosphooxy)-L-threonine + 2-oxoglutarate = (R)-3-hydroxy-2-oxo-4-phosphooxybutanoate + L-glutamate [RHEA:16573]

Not placed at a step:
Other members. Genes: G6O67_001806 (A0A8H4V6J8)
